Organism: Candidatus Micrarchaeota archaeon, genome GCA_021654395.1 (Other_Archaea); 2 of 5 orthologous groups of one pathway present.

- XapA, Purine nucleoside phosphorylase (COG0005; EC 2.4.2.1): ARM1_0688 (BCS91231.1, 267 aa)
  (1) a purine D-ribonucleoside + phosphate = a purine nucleobase + alpha-D-ribose 1-phosphate. (2) a purine 2'-deoxy-D-ribonucleoside + phosphate = a purine nucleobase + 2-deoxy-alpha-D-ribose 1-phosphate
- Hpt1, Hypoxanthine phosphoribosyltransferase (COG2236; EC  2.4.2.8;EC 2.4.2.22): ARM1_0776 (BCS91319.1, 201 aa)
  IMP + diphosphate = hypoxanthine + 5-phospho-alpha-D-ribose 1-diphosphate; XMP + diphosphate = xanthine + 5-phospho-alpha-D-ribose 1-diphosphate
Not found in this genome: DeoD (COG0813), Apt (COG0503), HptA (COG0634)

Pathway or system: Purine salvage.
